Pathway: Oxidative phosphorylation - Fretibacterium fastidiosum
KEGG pathway sbr00190
Organism: Fretibacterium fastidiosum (Prokaryotes > Bacteria > Synergistota > Fretibacterium)
Genes are placed on KEGG's reference pathway by orthology. The organism may not use every step.
Only part of this genome's gene assignments is listed here.
Class: Metabolism > Energy metabolism

[Reactions]
- Ubiquinone + NADH + H+ => Ubiquinol + NAD+. Ubiquinone + NADH + H+ + 4 H+ <=> Ubiquinol + NAD+ + 4 H+ (R11945, EC 7.1.1.2). Catalysed by NADH-quinone oxidoreductase subunit E: SY1_20820; NADH-quinone oxidoreductase subunit F: SY1_20810; NADH-quinone oxidoreductase subunit G: SY1_20800.

[Other genes on the map]
- SY1_07320: V/A-type H+/Na+-transporting ATPase subunit G/H [K02107]
- SY1_07390: V/A-type H+/Na+-transporting ATPase subunit A [K02117; EC 7.1.2.2, 7.2.2.1]
- SY1_07400: V/A-type H+/Na+-transporting ATPase subunit B [K02118]
- SY1_07370: V/A-type H+/Na+-transporting ATPase subunit C [K02119]
- SY1_07410: V/A-type H+/Na+-transporting ATPase subunit D [K02120]
- SY1_07360: V/A-type H+/Na+-transporting ATPase subunit E [K02121]
- SY1_07380: V/A-type H+/Na+-transporting ATPase subunit F [K02122]
- SY1_07350: V/A-type H+/Na+-transporting ATPase subunit K [K02124]
